Organism: Homo sapiens
Evidence: text mining, prediction, high-throughput screens or automatic expansion of pathway diagrams; not curated as such by hand

Text-mined or predicted regulation:
- Transcription factors without a cited paper, each regulates transcription of [this gene product]: CTCF, E2F4, EGR1, ESR1, ETS1, FOS, FOXA1, GATA2, HNF4A, RUNX1, STAT1, TAL1, TFAP2C, TP53, ZNF263 [PAZAR, DoRothEA confidence D]; MITF [ARACNe-GTEx, PAZAR, DoRothEA confidence D]; RARA [ReMap, DoRothEA confidence D]

Target: MTURN
Identifier: Q8N3F0
Protein name: Maturin